Pathway: Vitamin digestion and absorption - Ochotona curzoniae (black-lipped pika)
KEGG pathway ocz04977
Organism: Ochotona curzoniae (black-lipped pika) (Eukaryotes > Animals > Mammals > Lagomorpha)
Derived from the reference map by orthology, which does not show that the pathway is active here.
Class: Organismal Systems > Digestive system

Interactions and regulation (reference wiring, genes placed by orthology)
  Key: -> activation, -| inhibition, => induced expression, =| repressed expression, --- binding, -+- dissociation, ..> indirect effect, -/- lost interaction, ... state change.
  CUBN --- AMN
  Cyanocobalamin/Methylcobalamin/Cobamide coenzyme --- the complex of CBLIF + CUBN
  CBLIF --- Cyanocobalamin/Methylcobalamin/Cobamide coenzyme
  CBLIF -+- Cyanocobalamin/Methylcobalamin/Cobamide coenzyme
  Cyanocobalamin/Methylcobalamin/Cobamide coenzyme --- MMACHC
  TCN2 --- Cyanocobalamin/Methylcobalamin/Cobamide coenzyme
  Retinol --- RBP2

Genes
  LRAT (121147543): phosphatidylcholine-retinol O-acyltransferase [K00678; EC 2.3.1.135]
  BTD (121144768): biotinidase [K01435; EC 3.5.1.12]
  ABCC1 (121151640): ATP-binding cassette, subfamily C (CFTR/MRP), member 1 [K05665; EC 7.6.2.3]
  ABCD4 (121152971): (RefSeq) lysosomal cobalamin transporter ABCD4 isoform X1 [K05678; EC 7.6.2.8]
  APOA1 (121154311): (RefSeq) apolipoprotein A-I [K08757]
  APOA4 (121154309): apolipoprotein A-IV [K08760]
  AWAT2 (121170852): diacylglycerol O-acyltransferase 2-like protein 4 [K11156; EC 2.3.1.75, 2.3.1.76]
  SCARB1 (121160935): (RefSeq) scavenger receptor class B member 1 isoform X1 [K13885]
  SLC5A6 (121164615): solute carrier family 5 (sodium-dependent multivitamin transporter), member 6 [K14386]
  APOB (121164599): (RefSeq) LOW QUALITY PROTEIN: apolipoprotein B-100 [K14462]
  FOLH1B (121145330): glutamate carboxypeptidase II (folate hydrolase 1) [K14592; EC 3.4.17.21]
  SLC19A1 (121160721): solute carrier family 19 (folate transporter), member 1 [K14609]
  121167191: solute carrier family 19 (folate transporter), member 1 [K14609]
  SLC19A3 (121158169): solute carrier family 19 (thiamine transporter), member 2/3 [K14610]
  SLC19A2 (121160754): solute carrier family 19 (thiamine transporter), member 2/3 [K14610]
  SLC23A1 (121153080): solute carrier family 23 (nucleobase transporter), member 1 [K14611]
  121170701: solute carrier family 23 (nucleobase transporter), member 1 [K14611]
  SLC46A1 (121169846): MFS transporter, PCFT/HCP family, solute carrier family 46 (folate transporter), member 1 [K14613]
  CBLIF (121172351): gastric intrinsic factor [K14615]
  CUBN (121148170): (RefSeq) cubilin [K14616]
  LMBRD1 (121158698): (RefSeq) lysosomal cobalamin transport escort protein LMBD1 [K14617]
  MMACHC (121154744): cyanocobalamin reductase (cyanide-eliminating) / alkylcobalamin dealkylase [K14618; EC 1.16.1.6, 2.5.1.151]
  TCN2 (121172020): transcobalamin-2 [K14619]
  SLC52A3 (121157135): riboflavin transporter 2 [K14620]
  PLB1 (121164620): (RefSeq) phospholipase B1, membrane-associated [K14621; EC 3.1.1.4, 3.1.1.5]
  121166264: phospholipase B1, membrane-associated-like [K14621; EC 3.1.1.4, 3.1.1.5]
  RBP2 (121145869): retinol binding protein 2 [K14622]
  AMN (121153085): (RefSeq) protein amnionless [K18259]
